A KEGG organism pathway
Organism: Erythrobacteraceae bacterium WH01K (Prokaryotes > Bacteria > Alphaproteobacteria > unclassified Erythrobacteraceae)
Derived from the reference map by orthology, which does not show that the pathway is active here.
Only part of this genome's gene assignments is listed here.

Reaction sequence 1 (genes listed for only part of it)
1) Glycine + NAD+ => ADP-5-ethyl-4-methylthiazole-2-carboxylate. Reaction R12026.
2) ADP-5-ethyl-4-methylthiazole-2-carboxylate => 2-(2-Carboxy-4-methylthiazol-5-yl)ethyl phosphate. Reaction R10711.
3) New starting compound: Aminoimidazole ribotide => 4-Amino-2-methyl-5-(phosphooxymethyl)pyrimidine. Aminoimidazole ribotide + S-Adenosyl-L-methionine <=> 4-Amino-2-methyl-5-(phosphooxymethyl)pyrimidine + 5'-Deoxyadenosine + L-Methionine + Formate + CO (R03472, EC 4.1.99.17). Catalysed by phosphomethylpyrimidine synthase: thiC (PF049_12785).
4) 4-Amino-2-methyl-5-(phosphooxymethyl)pyrimidine => 4-Amino-5-hydroxymethyl-2-methylpyrimidine diphosphate. ATP + 4-Amino-2-methyl-5-(phosphooxymethyl)pyrimidine <=> ADP + 4-Amino-5-hydroxymethyl-2-methylpyrimidine diphosphate (R04509, EC 2.7.4.7). Catalysed by hydroxymethylpyrimidine/phosphomethylpyrimidine kinase: thiD (PF049_13325).
5) 4-Amino-5-hydroxymethyl-2-methylpyrimidine diphosphate + 2-(2-Carboxy-4-methylthiazol-5-yl)ethyl phosphate => Thiamin monophosphate. Reaction R10712.
6) Thiamin monophosphate => Thiamin diphosphate. ATP + Thiamin monophosphate <=> ADP + Thiamin diphosphate (R00617, EC 2.7.4.16). Catalysed by thiamine-monophosphate kinase: thiL (PF049_06280).

Further reactions
  1-Deoxy-D-xylulose 5-phosphate + Iminoglycine + Thiocarboxy-[sulfur-carrier protein] => 2-[(2R,5Z)-2-Carboxy-4-methylthiazol-5(2H)-ylidene]ethyl phosphate. 1-Deoxy-D-xylulose 5-phosphate + Iminoglycine + Thiocarboxy-[sulfur-carrier protein] <=> 2-[(2R,5Z)-2-Carboxy-4-methylthiazol-5(2H)-ylidene]ethyl phosphate + Sulfur-carrier protein + 2 H2O (R10247, EC 2.8.1.10). Catalysed by thiazole synthase: thiS (PF049_01740).
  4-Amino-5-hydroxymethyl-2-methylpyrimidine => 4-Amino-2-methyl-5-(phosphooxymethyl)pyrimidine. ATP + 4-Amino-5-hydroxymethyl-2-methylpyrimidine <=> ADP + 4-Amino-2-methyl-5-(phosphooxymethyl)pyrimidine (R03471, EC 2.7.1.49). Catalysed by hydroxymethylpyrimidine/phosphomethylpyrimidine kinase: thiD.
  D-Glyceraldehyde 3-phosphate + Pyruvate => 1-Deoxy-D-xylulose 5-phosphate. Pyruvate + D-Glyceraldehyde 3-phosphate <=> 1-Deoxy-D-xylulose 5-phosphate + CO2 (R05636, EC 2.2.1.7). Catalysed by 1-deoxy-D-xylulose-5-phosphate synthase: dxs (PF049_02865).

Name of this pathway: Thiamine metabolism - Erythrobacteraceae bacterium WH01K
KEGG pathway ebk00730
Class: Metabolism > Metabolism of cofactors and vitamins
